Pyruvate metabolism - Shewanella cyperi
KEGG pathway scyp00620
Organism: Shewanella cyperi (Prokaryotes > Bacteria > other Gammaproteobacteria > Shewanella)
The steps and any description are KEGG's general ones. This genome's genes are matched to them by orthology.
Only part of this genome's gene assignments is listed here.
Class: Metabolism > Carbohydrate metabolism

[Pyruvate oxidation, pyruvate => acetyl-CoA (module M00307, complete in this genome)]
Step 1: Pyruvate + Thiamin diphosphate => 2-(alpha-Hydroxyethyl)thiamine diphosphate. Pyruvate + Thiamin diphosphate <=> 2-(alpha-Hydroxyethyl)thiamine diphosphate + CO2 (R00014, EC 1.2.4.1). Catalysed by pyruvate dehydrogenase E1 component: aceE (JYB88_16365).
Step 2: 2-(alpha-Hydroxyethyl)thiamine diphosphate + Enzyme N6-(lipoyl)lysine <=> [Dihydrolipoyllysine-residue acetyltransferase] S-acetyldihydrolipoyllysine + Thiamin diphosphate (R03270, EC 1.2.4.1). Catalysed by pyruvate dehydrogenase E1 component: aceE.
Step 3: [Dihydrolipoyllysine-residue acetyltransferase] S-acetyldihydrolipoyllysine <=> Acetyl-CoA + Enzyme N6-(dihydrolipoyl)lysine. Acetyl-CoA + Enzyme N6-(dihydrolipoyl)lysine <=> CoA + [Dihydrolipoyllysine-residue acetyltransferase] S-acetyldihydrolipoyllysine (R02569, EC 2.3.1.12). Catalysed by pyruvate dehydrogenase E2 component (dihydrolipoyllysine-residue acetyltransferase): aceF (JYB88_16360).
Alternative to steps 1-3: Pyruvate => Acetyl-CoA. Pyruvate + CoA + NAD+ <=> Acetyl-CoA + CO2 + NADH + H+ (R00209, EC 1.2.1.104). Catalysed by pyruvate dehydrogenase E1 component: aceE; dihydrolipoyl dehydrogenase: lpdA (JYB88_16355); pyruvate dehydrogenase E2 component (dihydrolipoyllysine-residue acetyltransferase): aceF. Alternatively: 2 Reduced ferredoxin + Acetyl-CoA + CO2 + 2 H+ <=> 2 Oxidized ferredoxin + Pyruvate + CoA (R01196, EC 1.2.7.11). Catalysed by 2-oxoglutarate/2-oxoacid ferredoxin oxidoreductase subunit alpha: JYB88_15365; 2-oxoglutarate/2-oxoacid ferredoxin oxidoreductase subunit beta: JYB88_15360.
Step 4: Enzyme N6-(dihydrolipoyl)lysine <=> Enzyme N6-(lipoyl)lysine. Enzyme N6-(dihydrolipoyl)lysine + NAD+ <=> Enzyme N6-(lipoyl)lysine + NADH + H+ (R07618, EC 1.8.1.4). Catalysed by dihydrolipoyl dehydrogenase: lpdA.

[CAM (Crassulacean acid metabolism), dark (module M00168, complete in this genome)]
Step 1: Phosphoenolpyruvate + CO2 => Oxaloacetate. Orthophosphate + Oxaloacetate <=> H2O + Phosphoenolpyruvate + CO2 (R00345, EC 4.1.1.31). Catalysed by phosphoenolpyruvate carboxylase: ppc (JYB88_01235).
Step 2: Oxaloacetate <=> (S)-Malate. (S)-Malate + NAD+ <=> Oxaloacetate + NADH + H+ (R00342, EC 1.1.1.37). Catalysed by malate dehydrogenase: mdh (JYB88_14595).

[Further reactions]
Acetyl-CoA <=> Acetyl phosphate. Acetyl-CoA + Orthophosphate <=> CoA + Acetyl phosphate (R00230, EC 2.3.1.8). Catalysed by phosphate acetyltransferase: pta (JYB88_10905).
Pyruvate <=> Phosphoenolpyruvate. ATP + Pyruvate + H2O <=> AMP + Phosphoenolpyruvate + Orthophosphate (R00199, EC 2.7.9.2). Catalysed by pyruvate, water dikinase: ppsA (JYB88_10155).
Phosphoenolpyruvate => Pyruvate. ATP + Pyruvate <=> ADP + Phosphoenolpyruvate (R00200, EC 2.7.1.40). Catalysed by pyruvate kinase: pyk (JYB88_08585).
Acetyl-CoA + Formate <=> Pyruvate. Acetyl-CoA + Formate <=> CoA + Pyruvate (R00212, EC 2.3.1.54). Catalysed by formate C-acetyltransferase: pflB (JYB88_10885).
Acetate <=> Acetyl adenylate. ATP + Acetate <=> Diphosphate + Acetyl adenylate (R00316, EC 6.2.1.1). Catalysed by acetyl-CoA synthetase: acs (JYB88_10190).
Acetyl adenylate <=> Acetyl-CoA. Acetyl adenylate + CoA <=> AMP + Acetyl-CoA (R00236, EC 6.2.1.1). Catalysed by acetyl-CoA synthetase: acs.
Acetyl-CoA => Acetoacetyl-CoA. 2 Acetyl-CoA <=> CoA + Acetoacetyl-CoA (R00238, EC 2.3.1.9). Catalysed by acetyl-CoA C-acetyltransferase: JYB88_05705.
Acetyl-CoA => Malonyl-CoA. ATP + Acetyl-CoA + HCO3- <=> ADP + Orthophosphate + Malonyl-CoA (R00742, EC 6.4.1.2). Catalysed by acetyl-CoA carboxylase biotin carboxyl carrier protein: accB (JYB88_16195).
Acetyl-CoA => alpha-Isopropylmalate. alpha-Isopropylmalate + CoA <=> Acetyl-CoA + 3-Methyl-2-oxobutanoic acid + H2O (R01213, EC 2.3.3.13). Catalysed by 2-isopropylmalate synthase: leuA (JYB88_01545).
Oxaloacetate <=> Phosphoenolpyruvate. ATP + Oxaloacetate <=> ADP + Phosphoenolpyruvate + CO2 (R00341, EC 4.1.1.49). Catalysed by phosphoenolpyruvate carboxykinase (ATP): JYB88_00735.
Phosphoenolpyruvate => Pyruvate. Nucleoside triphosphate + Pyruvate <=> NDP + Phosphoenolpyruvate (R02320, EC 2.7.1.40). Catalysed by pyruvate kinase: pyk.
Oxaloacetate => Pyruvate. Oxaloacetate + 2 Sodium cation <=> Pyruvate + CO2 + 2 Sodium cation (R12212, EC 7.2.4.2). Catalysed by oxaloacetate decarboxylase (Na+ extruding) subunit alpha: oadA (JYB88_12600); oxaloacetate decarboxylase (Na+ extruding) subunit gamma: JYB88_12605; carboxybiotin decarboxylase: JYB88_12595.
(S)-Malate <=> Fumarate. (S)-Malate <=> Fumarate + H2O (R01082, EC 4.2.1.2). Catalysed by fumarate hydratase, class I: JYB88_09235.
Acetaldehyde <=> Acetyl-CoA. Acetaldehyde + CoA + NAD+ <=> Acetyl-CoA + NADH + H+ (R00228, EC 1.2.1.10). Catalysed by acetaldehyde dehydrogenase / alcohol dehydrogenase: adhE (JYB88_09210).
Acetaldehyde <=> Acetate. Acetaldehyde + NADP+ + H2O <=> Acetate + NADPH + H+ (R00711, EC 1.2.1.-). Catalysed by aldehyde dehydrogenase: JYB88_17335.
Ethanol <=> Acetaldehyde. Ethanol + NAD+ <=> Acetaldehyde + NADH + H+ (R00754, EC 1.1.1.1). Catalysed by acetaldehyde dehydrogenase / alcohol dehydrogenase: adhE; alcohol dehydrogenase: yiaY (JYB88_04895).
(R)-S-Lactoylglutathione <=> Methylglyoxal. (R)-S-Lactoylglutathione <=> Glutathione + Methylglyoxal (R02530, EC 4.4.1.5). Catalysed by lactoylglutathione lyase: gloA (JYB88_08425).

[Modules complete in this genome]
Phosphate acetyltransferase-acetate kinase pathway, acetyl-CoA => acetate (M00579)
CAM (Crassulacean acid metabolism), dark (M00168)
Pyruvate oxidation, pyruvate => acetyl-CoA (M00307)
